RNA processing > pre-mRNA splicing > U2-type-intron-specific major spliceosome > U2 small nuclear ribonucleoprotein particle (snRNP) > pre-mRNA splicing factor (SPF30)
Musa acuminata, MapMan bin assignment (PLAZA 5.0)

Identifier: 16.2.1.2.6
Parent bin: RNA processing > pre-mRNA splicing > U2-type-intron-specific major spliceosome > U2 small nuclear ribonucleoprotein particle (snRNP)

Genes assigned to this bin (2):
- Ma01_g10180
- Ma08_g34530
